L-homocysteine biosynthesis in Pseudidiomarina donghaiensis

Class: Amino-acid biosynthesis. Proteins placed by automatic annotation (unreviewed entries).

Sub-pathway: L-homocysteine from S-adenosyl-L-homocysteine
Step 1 of 1: adenosylhomocysteinase (EC 3.13.2.1). Genes: ahcY (CWE24_01630, A0A432XKE8)
  S-adenosyl-L-homocysteine + H2O = L-homocysteine + adenosine [RHEA:21708]
